Organism: Marinifilum breve. Proteins placed by automatic annotation (unreviewed entries).

Sub-pathway: (R)-pantoate from 3-methyl-2-oxobutanoate
Step 1 of 2: 3-methyl-2-oxobutanoate hydroxymethyltransferase (EC 2.1.2.11). Genes: panB (DF185_14475, A0A2V4A906)
  (6R)-5,10-methylene-5,6,7,8-tetrahydrofolate + 3-methyl-2-oxobutanoate + H2O = 2-dehydropantoate + (6S)-5,6,7,8-tetrahydrofolate [RHEA:11824]

Sub-pathway: beta-alanine from L-aspartate
Step 1 of 1: aspartate 1-decarboxylase (EC 4.1.1.11). Genes: panD (DF185_17505, A0A2V3ZTK3)
  L-aspartate + H(+) = beta-alanine + CO2 [RHEA:19497]

Sub-pathway: (R)-pantothenate from (R)-pantoate and beta-alanine
Step 1 of 1: pantoate--beta-alanine ligase (AMP-forming) (EC 6.3.2.1). Genes: panC (DF185_17510, A0A2V3ZU26)
  (R)-pantoate + beta-alanine + ATP = (R)-pantothenate + AMP + diphosphate + H(+) [RHEA:10912]

Pathway: (R)-pantothenate biosynthesis (cofactor biosynthesis) in Marinifilum breve.
